Regulon: 30172.t000005 targets
Species: Ricinus communis
Database: PlantRegMap
Method: promoter motif matches that lie in conserved elements or pass the FunTFBS conservation filter

Targets with a functional binding site (FunTFBS) (6):
28470.t000005, 29844.t000098, 29887.t000008, 30147.t000485, 30170.t000673, 30225.t000030

Targets with a motif in a conserved element (47):
30066.t000045, 29646.t000072, 29883.t000021, 29912.t000052, 29589.t000054, 28470.t000001, 29726.t000194, 27964.t000011, 29676.t000075, 27798.t000030, 29851.t000117, 28392.t000006, 29983.t000005, 30170.t000496, 29629.t000045, 30068.t000086, 29950.t000055, 28670.t000002, 29738.t000030, 30147.t000041, 30168.t000001, 29805.t000013, 29844.t000057, 30116.t000015, 29983.t000001,
30170.t000568, 29986.t000040, 28152.t000037, 30169.t000173, 29742.t000058, 29646.t000075, 29646.t000070, 31177.t000002, 29589.t000065, 30147.t000726, 30078.t000141, 29623.t000005, 27461.t000001, 28842.t000027, 29739.t000211, 29646.t000069, 29889.t000116, 28162.t000008, 29729.t000027, 30075.t000059, 30147.t000806, 29729.t000028
